L-homocysteine biosynthesis in Desulfurella amilsii

Class: Amino-acid biosynthesis. Proteins placed by automatic annotation (unreviewed entries).

Sub-pathway: L-homocysteine from S-adenosyl-L-homocysteine
Step 1 of 1: adenosylhomocysteinase (EC 3.13.2.1). Genes: ahcY (DESAMIL20_1899, A0A1X4XXT4)
  S-adenosyl-L-homocysteine + H2O = L-homocysteine + adenosine [RHEA:21708]
